# Phytohormone action > jasmonic acid

Organism: Anthoceros agrestis
Source: MapMan bin assignment (PLAZA 5.0)

Phytohormone action > jasmonic acid > biosynthesis (5):
- AagrBONN_evm.TU.Sc2ySwM_344.4112
- AagrBONN_evm.TU.Sc2ySwM_228.998
- AagrBONN_evm.TU.Sc2ySwM_228.1010
- AagrBONN_evm.TU.Sc2ySwM_117.4043
- AagrBONN_evm.TU.Sc2ySwM_117.988

Identifier: 11.7
Parent bin: Phytohormone action
Child terms with annotated genes: Phytohormone action > jasmonic acid > biosynthesis (5)
